Pathway: Bacterial secretion system - Nocardioides sp. JS614
KEGG pathway nca03070
Organism: Nocardioides sp. JS614 (Prokaryotes > Bacteria > Actinomycetota > Nocardioides)
Genes are placed on KEGG's reference pathway by orthology. The organism may not use every step.
Class: Environmental Information Processing > Membrane transport

Genes
Noca_1122: hypothetical protein [K02457]
Noca_2389: protein-export membrane protein SecD [K03072]
Noca_2390: protein translocase subunit secF [K03074]
Noca_0694: preprotein translocase, SecE subunit [K03073]
Noca_2533: protein translocase subunit secG [K03075]
Noca_3885: protein translocase subunit secY/sec61 alpha [K03076]
Noca_2388: protein translocase subunit yajC [K03210]
Noca_4697: 60 kDa inner membrane insertion protein [K03217]
Noca_1440: protein translocase subunit secA [K03070; EC 7.4.2.8]
Noca_3270: signal recognition particle-docking protein FtsY [K03110]
Noca_3266: signal recognition particle subunit FFH/SRP54 (srp54) [K03106; EC 3.6.5.4]
Noca_2652: twin-arginine translocation protein, TatA/E family subunit [K03116]
Noca_1444: sec-independent translocation protein mttA/Hcf106 [K03117]
Noca_2653: Sec-independent protein translocase TatC [K03118]
Noca_2246: Type IV secretory pathway VirD4 components-like protein [K03205; EC 7.4.2.8]
